EMBL GEMs Rhodobacter capsulatus SB 1003: Pyrimidine catabolism
Organism: Rhodobacter capsulatus SB 1003
3 reactions and 2 genes.
The model file names no subsystems; reactions are grouped by the subsystem or pathway that their identifiers have in BiGG, VMH, KEGG or MetaCyc, so a group may be only a fragment of its pathway.

1. Dihydropyrimidinase (5,6-dihydrouracil) (DHPM1), EC 3.5.2.2
   5,6-dihydrouracil + H2O => H+ + N-Carbamoyl-beta-alanine  (cytosol)

2. B-ureidopropionase (UPPN), EC 3.5.1.6
   2 H+ + H2O + N-Carbamoyl-beta-alanine => Beta-Alanine + CO2 + Ammonium  (cytosol)
   Genes: RCAP_RS12515

3. Dihydrouracil dehydrogenase (NADP) (DURAD), EC 1.3.1.2
   5,6-dihydrouracil + NADP+ <=> H+ + NADPH + Uracil  (cytosol)
   Genes: preA

Genes: preA, RCAP_RS12515